One subsystem of EMBL GEMs Domibacillus aminovorans DSM 4337, a genome-scale metabolic model of Domibacillus aminovorans DSM 4337: 8 reactions and 13 genes.
The model file names no subsystems; reactions are grouped by the subsystem or pathway that their identifiers have in BiGG, VMH, KEGG or MetaCyc, so a group may be only a fragment of its pathway.

- Glycerol 3-phosphate + Ubiquinone-8 => Dihydroxyacetone phosphate + Ubiquinol-8 in the cytosol. Glycerol-3-phosphate dehydrogenase (ubiquinone-8), encoded by WP_018392426.1.
- Glycerol 3-phosphate + Menaquinone 8 => Dihydroxyacetone phosphate + Menaquinol 8 in the cytosol. Glycerol-3-phosphate dehydrogenase (menaquinone-8), encoded by WP_018392426.1.
- 2-Demethylmenaquinone 8 + Glycerol 3-phosphate => 2-Demethylmenaquinol 8 + Dihydroxyacetone phosphate in the cytosol. Glycerol-3-phosphate dehydrogenase (demethylmenaquinone-8) (EC 1.1.99.5), encoded by WP_018392426.1.
- Ubiquinone-8 [cytosol] + D-Glucose [periplasm] + H2O [periplasm] => Ubiquinol-8 [cytosol] + D-Gluconate [periplasm] + H+ [periplasm]. Glucose dehydrogenase (ubiquinone-8 as acceptor) (periplasm), encoded by WP_018394947.1.
- H+ + Menaquinone 8 + NADH => Menaquinol 8 + NAD+ in the cytosol. NADH dehydrogenase (menaquinone-8 & 0 protons), encoded by WP_081898077.1.
- H+ + Menaquinone 8 + NADPH => Menaquinol 8 + NADP+ in the cytosol. NADPH Quinone Reductase (Menaquinone-8), encoded by WP_081898077.1.
- 5 H+ + 3 NADH + Nitrite => 2 H2O + 3 NAD+ + Ammonium in the cytosol. Nitrite Reductase (NADH) (EC 1.7.1.4), encoded by WP_063965198.1 and WP_063975238.1.
- H+ + NADPH + Oxidized thioredoxin => NADP+ + Reduced thioredoxin in the cytosol. Thioredoxin reductase (NADPH) (EC 1.8.1.9), encoded by WP_018393810.1 or WP_018394197.1 or WP_018394480.1 or WP_018394560.1 or WP_018395006.1 or WP_063974604.1 or WP_063974695.1 or WP_094777208.1.

Subsystem: Oxidative Phosphorylation